DUMP biosynthesis in Streptomyces olivochromogenes

Class: Pyrimidine metabolism. Proteins placed by automatic annotation (unreviewed entries).

Sub-pathway: dUMP from dCTP
Step 1 of 1: dCTP deaminase (dUMP-forming) (EC 3.5.4.30). Genes: dcd_3 (SO3561_09885, A0A250VWB9)
  dCTP + 2 H2O = dUMP + NH4(+) + diphosphate [RHEA:19205]

Sub-pathway: dUMP from dCTP (dUTP route)
Step 2 of 2: dUTP diphosphatase (EC 3.6.1.23). Genes: dut (SO3561_05227, A0A250VHM6)
  dUTP + H2O = dUMP + diphosphate + H(+) [RHEA:10248]
